Histidine metabolism in Magnaporthe oryzae (strain 70-15 / ATCC MYA-4617 / FGSC 8958)
Subsystem of Path2Models BMID000000141944, a genome-scale metabolic model of Magnaporthe oryzae (strain 70-15 / ATCC MYA-4617 / FGSC 8958). It holds 11 reactions and 11 genes.
The model assigns no subsystems; reactions are grouped by the KEGG pathway of their KEGG reaction, so a group may be only a fragment of its pathway. Arrows are two-way because the pipeline did not curate directions.

1. D-erythro-1-(Imidazol-4-yl)glycerol 3-phosphate hydro-lyase (MNXR3090_i), EC 4.2.1.19
   3-(imidazol-4-yl)-2-oxopropyl phosphate(2-) + H2O <-> D-erythro-1-(imidazol-4-yl)glycerol 3-phosphate(2-)  (intracellular)
   Genes: MGG_07528

2. R04558 (MNXR31741_i), EC 2.4.2.-, 4.1.3.-
   H(+) + D-erythro-1-(imidazol-4-yl)glycerol 3-phosphate(2-) + 5-amino-1-(5-phospho-D-ribosyl)imidazole-4-carboxamide(2-) + L-glutamate <-> 5-[(5-phospho-1-deoxy-D-ribulos-1-ylimino)methylamino]-1-(5-phospho-D-ribosyl)imidazole-4-carboxamide + L-glutamine zwitterion  (intracellular)
   Genes: MGG_00253

3. N-(5'-Phospho-D-ribosylformimino)-5-amino-1- (5''-phospho-D-ribosyl)-4-imidazolecarboxamide ketol-isomerase (MNXR4439_i), EC 5.3.1.16
   1-(5-phospho-D-ribosyl)-5-[(5-phospho-D-ribosylamino)methylideneamino]imidazole-4-carboxamide(4-) <-> 5-[(5-phospho-1-deoxy-D-ribulos-1-ylimino)methylamino]-1-(5-phospho-D-ribosyl)imidazole-4-carboxamide  (intracellular)
   Genes: MGG_04998

4. 1-(5-phospho-D-ribosyl)-AMP 1,6-hydrolase (MNXR4424_i), EC 3.5.4.19
   1-(5-phospho-D-ribosyl)-5-[(5-phospho-D-ribosylamino)methylideneamino]imidazole-4-carboxamide(4-) <-> 1-(5-phosphoribosyl)-5'-AMP + H2O  (intracellular)
   Genes: MGG_01309

5. Phosphoribosyl-ATP pyrophosphohydrolase (MNXR4426_i), EC 3.6.1.31
   H(+) + diphosphate(3-) + 1-(5-phosphoribosyl)-5'-AMP <-> 1-(5-phospho-D-ribosyl)-ATP + H2O  (intracellular)
   Genes: MGG_01309

6. S-adenosyl-L-methionine:L-histidine N-methyltransferase (MNXR790_i), EC 2.1.1.-
   H(+) + S-adenosyl-L-homocysteine + N(pros)-methyl-L-histidine <-> L-histidine zwitterion + S-adenosyl-L-methionine  (intracellular)
   Genes: MGG_01758 or MGG_09290

7. L-histidinal:NAD+ oxidoreductase (MNXR59227_i), EC 1.1.1.23
   H2O + L-histidinal + NAD(+) <-> 2 H(+) + NADH(2-) + L-histidine zwitterion  (intracellular)
   Genes: MGG_01309

8. Imidazole acetaldehyde:NAD+ oxidoreductase (MNXR3098_i), EC 1.2.1.3
   2 H(+) + NADH(2-) + imidazole-4-acetate <-> imidazole-4-acetaldehyde + H2O + NAD(+)  (intracellular)
   Genes: MGG_00719 or MGG_03900

9. 3-Methylimidazole acetaldehyde:NAD+ oxidoreductase (MNXR55686_i), EC 1.2.1.5
   H2O + 1-methylimidazole-4-acetaldehyde + NAD(+) <-> H(+) + H(+) + NADH(2-) + 3-Methylimidazoleacetic acid  (intracellular)
   Genes: MGG_05008 or MGG_07270

10. L-Histidinol:NAD+ oxidoreductase (MNXR58251_i), EC 1.1.1.23
   H(+) + NADH(2-) + L-histidinal <-> L-histidinol(1+) + NAD(+)  (intracellular)
   Genes: MGG_01309

11. L-Histidinol-phosphate phosphohydrolase (MNXR2969_i), EC 3.1.3.15
   L-histidinol(1+) + phosphate <-> L-histidinol phosphate(1-) + H2O  (intracellular)
   Genes: MGG_06040